Organism: Rattus norvegicus (translated from human by orthology)
Evidence: text mining, prediction, high-throughput screens or automatic expansion of pathway diagrams; not curated as such by hand

Text-mined or predicted regulation:
Transcription factors without a cited paper, each regulates transcription of [this gene product]: A6JCE7, Maz, Myc, Yy1 [ReMap, DoRothEA confidence D]

Target: Spesp1
Identifier: A0JPP4
Protein name: Sperm equatorial segment protein 1